Coenzyme metabolism > biotin biosynthesis > bifunctional diaminopelargonic acid (DAPA) aminotransferase and dethiobiotin synthetase
Aquilegia oxysepala, MapMan bin assignment (PLAZA 5.0)

Identifier: 7.6.2
Parent bin: Coenzyme metabolism > biotin biosynthesis

Genes assigned to this bin (1):
- Aqoxy7G03117
